Lipid metabolism > glycerolipid metabolism > phosphatidylserine biosynthesis > base-exchange pathway > base-exchange-type phosphatidylserine synthase
Cucumis sativus, MapMan bin assignment (MapMan store resource 536)

Identifier: 5.2.6.1.1
Parent bin: Lipid metabolism > glycerolipid metabolism > phosphatidylserine biosynthesis > base-exchange pathway

Genes assigned to this bin (2):
- csav3_5g028680
- csav3_5g034740
